Organism: Prasinoderma coloniale
Source: MapMan bin assignment (PLAZA 5.0)

Genes assigned to this bin (10):
PRCOL_00000807, PRCOL_00001192, PRCOL_00001669, PRCOL_00001906, PRCOL_00003063, PRCOL_00005132, PRCOL_00005601, PRCOL_00005760, PRCOL_00005923, PRCOL_00006749

MapMan bin: Enzyme classification > EC_2 transferases > EC_2.5 transferase transferring alkyl or aryl group, other than methyl group
Identifier: 50.2.5
Parent bin: Enzyme classification > EC_2 transferases
